LPS lipid A biosynthesis in Helicobacter anseris

Class: Bacterial outer membrane biogenesis. Proteins placed by automatic annotation (unreviewed entries).

Member: glucosamine-1-phosphate N-acetyltransferase (EC 2.3.1.157); UDP-N-acetylglucosamine diphosphorylase (EC 2.7.7.23). Genes: glmU (CQA57_00790, A0A3D8JAV6)
  alpha-D-glucosamine 1-phosphate + acetyl-CoA = N-acetyl-alpha-D-glucosamine 1-phosphate + CoA + H(+) [RHEA:13725]
  N-acetyl-alpha-D-glucosamine 1-phosphate + UTP + H(+) = UDP-N-acetyl-alpha-D-glucosamine + diphosphate [RHEA:13509]
Member: UDP-3-O-(3-hydroxymyristoyl)glucosamine N-acyltransferase (EC 2.3.1.191). Genes: lpxD (CQA57_07315, A0A3D8J432)
  a UDP-3-O-[(3R)-3-hydroxyacyl]-alpha-D-glucosamine + a (3R)-hydroxyacyl-[ACP] = a UDP-2-N,3-O-bis[(3R)-3-hydroxyacyl]-alpha-D-glucosamine + holo-[ACP] + H(+) [RHEA:53836]
